One subsystem of Path2Models BMID000000141000, a genome-scale metabolic model of Ostreococcus lucimarinus (strain CCE9901): 10 reactions and 7 genes.
The model assigns no subsystems; reactions are grouped by the KEGG pathway of their KEGG reaction, so a group may be only a fragment of its pathway. Arrows are two-way because the pipeline did not curate directions.

- alpha-D-glucose 6-phosphate(2-) ⇌ alpha-D-glucose 1-phosphate(2-) in the intracellular. alpha-D-Glucose 1-phosphate 1,6-phosphomutase (EC 5.4.2.10, 5.4.2.2, 5.4.2.5, 5.4.2.6, 5.4.2.8), encoded by OSTLU_42958.
- H(+) + D-tagatose 1,6-bisphosphate + ADP ⇌ ATP + D-tagatofuranose 6-phosphate(2-) in the intracellular. ATP:D-tagatose-6-phosphate 1-phosphotransferase (EC 2.7.1.11, 2.7.1.144, 2.7.1.145, 2.7.1.56), encoded by OSTLU_29493 or OSTLU_37009.
- 2 H(+) + D-tagatose 1,6-bisphosphate + CDP ⇌ CTP(3-) + D-tagatofuranose 6-phosphate(2-) in the intracellular. CTP:D-Tagatose 6-phosphate 1-phosphotransferase (EC 2.7.1.11), encoded by OSTLU_29493 or OSTLU_37009.
- 2 H(+) + D-tagatose 1,6-bisphosphate + UDP ⇌ UTP (3-) + D-tagatofuranose 6-phosphate(2-) in the intracellular. UTP:D-Tagatose 6-phosphate 1-phosphotransferase (EC 2.7.1.11), encoded by OSTLU_29493 or OSTLU_37009.
- 2 H(+) + D-tagatose 1,6-bisphosphate + IDP ⇌ ITP(3-) + D-tagatofuranose 6-phosphate(2-) in the intracellular. ITP:D-Tagatose 6-phosphate 1-phosphotransferase (EC 2.7.1.11), encoded by OSTLU_29493 or OSTLU_37009.
- H2O + lactose ⇌ D-galactopyranose + alpha-D-glucose in the intracellular. Lactose galactohydrolase (EC 3.2.1.108, 3.2.1.23), encoded by LacZ [OSTLU_119488].
- H(+) + alpha-D-galactose 1-phosphate(2-) + ADP ⇌ ATP + D-galactopyranose in the intracellular. ATP:D-galactose 1-phosphotransferase (EC 2.7.1.6), encoded by OSTLU_31076.
- H2O + galactan ⇌ galactan + D-galactopyranose in the intracellular. Galactan galactohydrolase (EC 3.2.1.23), encoded by LacZ [OSTLU_119488].
- UDP-D-glucose(2-) ⇌ UDP-alpha-D-galactose in the intracellular. UDP-glucose 4-epimerase (EC 5.1.3.2), encoded by OSTLU_42345.
- myo-inositol + raffinose ⇌ sucrose + alpha-D-galactosyl-(1->3)-1D-myo-inositol in the intracellular. 1-alpha-D-Galactosyl-myo-inositol:sucrose 6-alpha-D-galactosyltransferase (EC 2.4.1.82), encoded by OSTLU_744.

Subsystem: Galactose metabolism